Protoheme biosynthesis in Nautilia profundicola AmH

Class: Porphyrin-containing compound metabolism. Proteins placed by automatic annotation (unreviewed entries).

Sub-pathway: protoheme from protoporphyrin-IX
Step 1 of 1: protoporphyrin ferrochelatase (EC 4.98.1.1); coproporphyrin ferrochelatase (EC 4.99.1.9). Genes: hemH (NAMH_0692, B9L8Z5)
  heme b + 2 H(+) = protoporphyrin IX + Fe(2+) [RHEA:22584]
  Fe-coproporphyrin III + 2 H(+) = coproporphyrin III + Fe(2+) [RHEA:49572]
